A KEGG organism pathway
Organism: Crassaminicella thermophila (Prokaryotes > Bacteria > Clostridia > Crassaminicella)
Derived from the reference map by orthology, which does not show that the pathway is active here.

Reactions:
- Hydrogen selenide => Selenophosphoric acid. ATP + Hydrogen selenide + H2O <=> AMP + Selenophosphoric acid + Orthophosphate (R03595, EC 2.7.9.3). Catalysed by selenide, water dikinase: selD (FQB35_06490).
- L-Seryl-tRNA(Sec) + Selenophosphoric acid => L-Selenocysteinyl-tRNA(Sec). L-Seryl-tRNA(Sec) + Selenophosphoric acid <=> L-Selenocysteinyl-tRNA(Sec) + Orthophosphate (R08219, EC 2.9.1.1). Catalysed by L-seryl-tRNA(Ser) seleniumtransferase: FQB35_06500.
- L-Selenocystathionine => Selenohomocysteine. L-Selenocystathionine + H2O <=> Selenohomocysteine + Ammonia + Pyruvate (R04941, EC 4.4.1.13). Catalysed by cysteine-S-conjugate beta-lyase: FQB35_14290.
- Selenohomocysteine => L-Selenomethionine. Selenohomocysteine + 5-Methyltetrahydropteroyltri-L-glutamate <=> L-Selenomethionine + Tetrahydropteroyltri-L-glutamate (R09365, EC 2.1.1.13). Catalysed by 5-methyltetrahydrofolate--homocysteine methyltransferase: FQB35_11370.
- L-Selenomethionine => Selenomethionyl-tRNA(Met). ATP + L-Selenomethionine + tRNA(Met) <=> AMP + Diphosphate + Selenomethionyl-tRNA(Met) (R04773, EC 6.1.1.10). Catalysed by methionyl-tRNA synthetase: metG (FQB35_14465).
- Selenite => Hydrogen selenide. Hydrogen selenide + 3 NADP+ + 3 H2O <=> Selenite + 3 NADPH + 5 H+ (R03596, EC 1.8.1.9). Catalysed by thioredoxin reductase (NADPH): trxB (FQB35_05385).
- Methylselenic acid => Methaneselenol. 2 NADPH + 2 H+ + Methylselenic acid <=> 2 NADP+ + 2 H2O + Methaneselenol (R09372, EC 1.8.1.9). Catalysed by thioredoxin reductase (NADPH): trxB.

This pathway is Selenocompound metabolism - Crassaminicella thermophila.
KEGG pathway crs00450
Class: Metabolism > Metabolism of other amino acids
